Cell wall polysaccharide biosynthesis in Mycobacterium sherrisii

Class: Cell wall biogenesis. Proteins placed by automatic annotation (unreviewed entries).

Other members. Genes: BHQ21_23235 (A0A1E3SHJ9)
